# Tp3g06970 targets

Organism: Thellungiella parvula
Source: PlantRegMap
Method: promoter motif matches that lie in conserved elements or pass the FunTFBS conservation filter

Targets with a functional binding site (FunTFBS) (34):
Tp4g15060, Tp5g03730, Tp6g27130, Tp2g30570, Tp5g09080, Tp6g26300, Tp7g21350, Tp2g00430, Tp5g29260, Tp5g21340, Tp2g30560, Tp4g05030, Tp4g01860, Tp7g32880, Tp7g36610, Tp3g17090, Tp3g03430, Tp3g16150, Tp4g27320, Tp7g23720, Tp1g14260, Tp1g19350, Tp4g19350, Tp5g29250, Tp1g15340,
Tp4g20380, Tp6g16500, Tp3g11740, Tp2g23950, Tp2g13900, Tp2g06560, Tp2g26660, Tp3g19060, Tp7g22390

Targets with a motif in a conserved element (238):
Tp2g04040, Tp3g32360, Tp7g26030, Tp7g20280, Tp5g35510, Tp4g14170, Tp5g21520, Tp2g18430, Tp3g20750, Tp3g01370, Tp1g02920, Tp1g15780, Tp1g00520, Tp7g36550, Tp7g25760, Tp6g30600, Tp5g02440, Tp3g18880, Tp7g29590, Tp6g36810, Tp6g40490, Tp5g02490, Tp1g41030, Tp7g29310, Tp7g07560,
Tp4g12950, Tp4g26360, Tp3g00430, Tp3g19570, Tp2g09010, Tp6g33520, Tp7g17620, Tp1g10670, Tp5g31460, Tp6g35320, Tp3g05990, Tp1g41930, Tp3g03330, Tp5g35530, Tp1g36520, Tp5g27150, Tp2g01500, Tp6g34090, Tp5g12980, Tp2g22670, Tp3g11200, Tp1g23780, Tp7g30770, Tp1g03380, Tp1g29070,
Tp6g18870, Tp4g20840, Tp1g35390, Tp3g21520, Tp4g14920, Tp6g17980, Tp4g27310, Tp7g24750, Tp3g20030, Tp6g34120, Tp7g01720, Tp5g09400, Tp5g30820, Tp2g03890, Tp6g25560, Tp7g36530, Tp1g32600, Tp7g11740, Tp7g17590, Tp1g38980, Tp2g17220, Tp7g28800, Tp5g17290, Tp1g34270, Tp1g18580,
Tp1g09710, Tp1g09700, Tp6g06840, Tp7g23890, Tp4g22280, Tp7g37270, Tp1g38320, Tp2g14520, Tp1g11290, Tp2g12580, Tp1g05310, Tp3g09930, Tp5g11720, Tp4g01420, Tp4g22150, Tp6g25210, Tp7g19530, Tp7g28910, Tp6g26700, Tp4g01300, Tp4g08770, Tp3g21150, Tp5g25780, Tp2g11830, Tp6g24430,
Tp2g21370, Tp2g11500, Tp1g02130, Tp4g26770, Tp5g33650, Tp2g17410, Tp5g11810, Tp6g25540, Tp1g35740, Tp4g23350, Tp7g01660, Tp7g18530, Tp3g07250, Tp3g17670, Tp6g18300, Tp4g01400, Tp1g29130, Tp7g24740, Tp5g27770, Tp3g31280, Tp3g09790, Tp6g29610, Tp2g13040, Tp6g26850, Tp4g21070,
Tp3g23080, Tp3g23760, Tp3g33200, Tp1g39060, Tp5g21090, Tp2g14010, Tp3g05890, Tp2g27140, Tp6g28250, Tp7g22990, Tp5g09430, Tp2g29880, Tp1g00210, Tp6g27960, Tp7g26650, Tp1g28210, Tp6g03040, Tp3g01660, Tp1g07130, Tp3g16160, Tp1g39480, Tp5g08400, Tp5g25530, Tp6g03440, Tp3g11900,
Tp5g22540, Tp5g33750, Tp7g26840, Tp6g28230, Tp4g06450, Tp7g10120, Tp1g14530, Tp7g21770, Tp7g19360, Tp5g00330, Tp3g30180, Tp6g22290, Tp6g32950, Tp7g20340, Tp5g07470, Tp1g00130, Tp3g09720, Tp6g17990, Tp4g15910, Tp5g27940, Tp3g16550, Tp1g06570, Tp6g26130, Tp1g08670, Tp7g16010,
Tp1g39070, Tp1g34530, Tp7g17250, Tp2g20630, Tp2g27880, Tp7g23830, Tp1g37640, Tp4g13040, Tp5g17130, Tp3g05840, Tp2g19700, Tp7g28380, Tp3g30340, Tp6g24420, Tp4g07910, Tp3g27450, Tp1g36450, Tp1g17250, Tp3g06000, Tp7g33610, Tp6g30260, Tp1g27790, Tp4g23210, Tp1g17960, Tp6g34550,
Tp4g26240, Tp7g35750, Tp6g24280, Tp7g28150, Tp4g11060, Tp3g03340, Tp6g22590, Tp3g21790, Tp1g09980, Tp4g18450, Tp4g25020, Tp6g26690, Tp7g18360, Tp6g16430, Tp7g31780, Tp7g31290, Tp7g16540, Tp1g18470, Tp5g35980, Tp3g21670, Tp7g32010, Tp6g08630, Tp2g23640, Tp1g06300, Tp3g08320,
Tp4g06200, Tp2g20620, Tp2g03060, Tp3g21930, Tp5g34350, Tp1g06560, Tp3g08700, Tp3g00070, Tp4g26760, Tp7g00860, Tp3g23210, Tp1g33960, Tp2g09340
